Tryptophan metabolism - Cereibacter azotoformans
KEGG pathway cazt00380
Organism: Cereibacter azotoformans (Prokaryotes > Bacteria > Alphaproteobacteria > Cereibacter)
Genes are placed on KEGG's reference pathway by orthology. The organism may not use every step.
Class: Metabolism > Amino acid metabolism

Reactions
  3-Hydroxy-L-kynurenine => 3-Hydroxyanthranilate. 3-Hydroxy-L-kynurenine + H2O <=> 3-Hydroxyanthranilate + L-Alanine (R02668, EC 3.7.1.3). Catalysed by kynureninase: kynU (LV780_07175).
  3-Hydroxyanthranilate => Cinnavalininate. 2 3-Hydroxyanthranilate + 4 Oxygen <=> Cinnavalininate + 2 Superoxide + 2 Hydrogen peroxide + 2 H+ (R02670, EC 1.11.1.21, 1.11.1.6). Catalysed by catalase: LV780_08370; catalase-peroxidase: katG (LV780_19270).
  Indole-3-acetaldehyde => Indole-3-acetate. Indole-3-acetaldehyde + NAD+ + H2O <=> Indole-3-acetate + NADH + H+ (R02678, EC 1.2.1.3). Catalysed by aldehyde dehydrogenase (NAD+): LV780_13405, LV780_19070.
  (Indol-3-yl)acetamide => Indole-3-acetate. (Indol-3-yl)acetamide + H2O <=> Indole-3-acetate + Ammonia (R03096, EC 3.5.1.4). Catalysed by amidase: LV780_13740.
  L-Formylkynurenine => Formylanthranilate. L-Formylkynurenine + H2O <=> Formylanthranilate + L-Alanine (R03936, EC 3.7.1.3). Catalysed by kynureninase: kynU.
  L-Kynurenine => Anthranilate. L-Kynurenine + H2O <=> Anthranilate + L-Alanine (R00987, EC 3.7.1.3). Catalysed by kynureninase: kynU.
  2-Oxoadipate => Glutaryl-CoA. 2-Oxoadipate + CoA + NAD+ <=> Glutaryl-CoA + CO2 + NADH + H+ (R01933, EC 1.2.1.-). Catalysed by dihydrolipoyl dehydrogenase: lpdA (LV780_00375), lpdA (LV780_08110); 2-oxoglutarate dehydrogenase E2 component (dihydrolipoamide succinyltransferase): odhB (LV780_00385).
  Glutaryl-CoA => Crotonoyl-CoA. Glutaryl-CoA + Electron-transferring flavoprotein <=> Crotonoyl-CoA + Reduced electron-transferring flavoprotein + CO2 (R02488, EC 1.3.8.6). Catalysed by glutaryl-CoA dehydrogenase: LV780_14400.
  Crotonoyl-CoA => (S)-3-Hydroxybutanoyl-CoA. (S)-3-Hydroxybutanoyl-CoA <=> Crotonoyl-CoA + H2O (R03026, EC 4.2.1.17). Catalysed by 3-hydroxyacyl-CoA dehydrogenase / enoyl-CoA hydratase / 3-hydroxybutyryl-CoA epimerase: LV780_10400.
  (S)-3-Hydroxybutanoyl-CoA => Acetoacetyl-CoA. (S)-3-Hydroxybutanoyl-CoA + NAD+ <=> Acetoacetyl-CoA + NADH + H+ (R01975, EC 1.1.1.35). Catalysed by 3-hydroxyacyl-CoA dehydrogenase / enoyl-CoA hydratase / 3-hydroxybutyryl-CoA epimerase: LV780_10400.
  Acetoacetyl-CoA => Acetyl-CoA. 2 Acetyl-CoA <=> CoA + Acetoacetyl-CoA (R00238, EC 2.3.1.9). Catalysed by acetyl-CoA C-acetyltransferase: LV780_00055, LV780_10395, LV780_11270, LV780_15970.
  5-Hydroxyindoleacetaldehyde => 5-Hydroxyindoleacetate. 5-Hydroxyindoleacetaldehyde + NAD+ + H2O <=> 5-Hydroxyindoleacetate + H+ + NADH (R04903, EC 1.2.1.3). Catalysed by aldehyde dehydrogenase (NAD+): LV780_13405, LV780_19070.
